# Protein modification > phosphorylation > protein serine/threonine phosphatase superfamily > PPM/PP2C Mn/Mg-dependent phosphatase families > clade D phosphatase

Organism: Oryza alta
Source: MapMan bin assignment (PLAZA 5.0)

Genes assigned to this bin (21):
GWHGAZTO000387 GWHGAZTO001080 GWHGAZTO007206 GWHGAZTO009632 GWHGAZTO015610 GWHGAZTO020142 GWHGAZTO022019 GWHGAZTO022702 GWHGAZTO026802 GWHGAZTO027463 GWHGAZTO031110 GWHGAZTO041774 GWHGAZTO059511 GWHGAZTO061929 GWHGAZTO067467 GWHGAZTO071793 GWHGAZTO073343 GWHGAZTO076698 GWHGAZTO077342 GWHGAZTO089278 GWHGAZTO089489

Identifier: 18.4.25.2.4
Parent bin: Protein modification > phosphorylation > protein serine/threonine phosphatase superfamily > PPM/PP2C Mn/Mg-dependent phosphatase families
